Pathway: Carbapenem biosynthesis - Mixta hanseatica
KEGG pathway mhan00332
Organism: Mixta hanseatica (Prokaryotes > Bacteria > Enterobacteria > Mixta)
Derived from the reference map by orthology, which does not show that the pathway is active here.
Only part of this genome's gene assignments is listed here.
Class: Metabolism > Biosynthesis of other secondary metabolites

Carbapenems are broad-spectrum beta-lactam antibiotics, which are often considered as the antibiotics of last resort. A naturally occurring carbapenem, thienamycin, was first discovered in Streptomyces cattleya. This diagram shows how a simple carbapenem, carbapenem-3-carboxylate, is synthesized from malonyl-CoA and pyrroline-5-carboxylate. For structurally complex carbapenems, such as thienamycin, olivanic acid, epi-thienamycin and carbapenems of the OA-6129 group, uncertainty remains about the mechanism and timing for the inversion of the C-5 carbapenam bridgehead, the desaturation of the C-2/C-3 bond and the attachment of the C-2 and C-6 side chains.

## Reactions
* L-Glutamate => L-Glutamyl 5-phosphate. ATP + L-Glutamate <=> ADP + L-Glutamyl 5-phosphate (R00239, EC 2.7.2.11). Catalysed by glutamate 5-kinase: proB (K6958_04855).
* L-Glutamyl 5-phosphate => L-Glutamate 5-semialdehyde. L-Glutamate 5-semialdehyde + Orthophosphate + NADP+ <=> L-Glutamyl 5-phosphate + NADPH + H+ (R03313, EC 1.2.1.41). Catalysed by glutamate-5-semialdehyde dehydrogenase: proA (K6958_04860).
